AGORA2 Actinomyces europaeus ACS 120 V Col10b: Alanine and aspartate metabolism
Organism: Actinomyces europaeus ACS 120 V Col10b
6 reactions and 5 genes.

1. Alanine Racemase, EC 5.1.1.1
   L-alanine <=> D-alanine  (cytosol)
   Genes: HMPREF9238_RS03670

2. D-alanine--D-alanine ligase (EC 6.3.2.4)
   2 D-alanine + ATP => ADP + D-Alanyl-D-alanine + H+ + phosphate  (cytosol)

3. Argininosuccinate Synthase, EC 6.3.4.5
   L-aspartate + ATP + L-citrulline => AMP + N(omega)-(L-Arginino)succinate + H+ + Diphosphate  (cytosol)
   Genes: HMPREF9238_RS08430

4. Argininosuccinate Lyase, EC 4.3.2.1
   N(omega)-(L-Arginino)succinate <=> L-arginine + Fumarate  (cytosol)
   Genes: HMPREF9238_RS08435

5. L-aspartase, EC 4.3.1.1
   L-aspartate => Fumarate + Ammonium  (cytosol)
   Genes: HMPREF9238_RS08325

6. Aspartate Transaminase, EC 2.6.1.1
   2-Oxoglutarate + L-aspartate <=> L-glutamate + Oxaloacetate  (cytosol)
   Genes: HMPREF9238_RS03930

Genes: HMPREF9238_RS03670, HMPREF9238_RS08435, HMPREF9238_RS08430, HMPREF9238_RS08325, HMPREF9238_RS03930